Gut microbiome atlas model msp_0991: Lipopolysaccharide biosynthesis
Organism: unclassified Bacteroidales (metagenomic species pangenome msp_0991)
7 reactions.
The model file names no subsystems; reactions are grouped by the subsystem or pathway that their identifiers have in BiGG, VMH, KEGG or MetaCyc, so a group may be only a fragment of its pathway.

- UDP-N-acetylglucosamine + HMA → UDP-3-O-(beta-hydroxymyristoyl)-N-acetylglucosamine + ACP in the cytosol. (R)-3-Hydroxytetradecanoly-[acyl-carrier-protein]:UDP-N-acetyl- (EC 2.3.1.129), no gene assigned.
- H2O + UDP-3-O-(beta-hydroxymyristoyl)-N-acetylglucosamine → Acetate + UDP-3-O-(beta-hydroxymyristoyl)-D-glucosamine in the cytosol. UDP-3-O-acetylglucosamine deacetylase (EC 3.5.1.-), no gene assigned.
- UDP-3-O-(beta-hydroxymyristoyl)-D-glucosamine + HMA → H+ + UDP-2,3-bis(3-hydroxytetradecanoyl)glucosamine + ACP in the cytosol. UDP-3-O-(3-hydroxymyristoyl)glucosamine acyltransferase (EC 2.3.1.-), no gene assigned.
- H2O + UDP-2,3-bis(3-hydroxytetradecanoyl)glucosamine → UMP + Lipid X in the cytosol. UDP-2,3-bis(3-hydroxytetradecanoyl)glucosamine diphosphatase (EC 3.6.1.-), no gene assigned.
- UDP-2,3-bis(3-hydroxytetradecanoyl)glucosamine + Lipid X ⇌ UDP + Lipid A disaccharide in the cytosol. UDP-2,3-bis(3-hydroxytetradecanoyl)-beta-D-glucosamine:2,3-bis-(3- (EC 2.4.1.182), no gene assigned.
- ATP + Lipid A disaccharide → ADP + Lipid IV(A) in the cytosol. ATP:2,3,2',3'-tetrakis(3-hydroxytetradecanoyl)-D-glucosaminyl-beta- (EC 2.7.1.130), no gene assigned.
- kdo2-lipid iva + Dodecanoyl-ACP → Lauroyl-KDO2-lipid IV(A) + ACP in the cytosol. Endotoxin Synthesis (lauroyl transferase) (EC 2.3.1.-), no gene assigned.